One subsystem of EMBL GEMs Algoriphagus halophilus DSM 15292, a genome-scale metabolic model of Algoriphagus halophilus DSM 15292: 3 reactions and 2 genes.
The model file names no subsystems; reactions are grouped by the subsystem or pathway that their identifiers have in BiGG, VMH, KEGG or MetaCyc, so a group may be only a fragment of its pathway.

- ATP + (R)-Glycerate => 3-Phospho-D-glycerate + ADP + H+ in the cytosol. Glycerate kinase (EC 2.7.1.31), encoded by WP_074224304.1.
- Glyoxylate + H+ + Nicotinamide adenine dinucleotide - reduced => Glycolate + Nicotinamide adenine dinucleotide in the cytosol. Glycolate dehydrogenase (NAD) (EC 1.1.1.79), encoded by WP_074223905.1.
- Glyoxylate + H+ + Nicotinamide adenine dinucleotide phosphate - reduced => Glycolate + Nicotinamide adenine dinucleotide phosphate in the cytosol. Glycolate dehydrogenase (NADP) (EC 1.1.1.79), encoded by WP_074223905.1.

Genes: WP_074224304.1, WP_074223905.1

Subsystem: Glyoxylate Metabolism